Prephenate biosynthesis in Amycolatopsis keratiniphila

Class: Metabolic intermediate biosynthesis. Proteins placed by automatic annotation (unreviewed entries).

Other members. Genes: AORI_1164 (R4SZ57)
